EMBL GEMs Planktomarina temperata RCA23: Pyruvate metabolism
Organism: Planktomarina temperata RCA23
13 reactions and 9 genes.
The model file names no subsystems; reactions are grouped by the subsystem or pathway that their identifiers have in BiGG, VMH, KEGG or MetaCyc, so a group may be only a fragment of its pathway.

- Acetate + ATP <=> Acetyl phosphate + ADP in the cytosol. Acetate kinase (EC 2.7.2.15), no gene assigned.
- Acetyl-CoA + Phosphate <=> Acetyl phosphate + CoA in the cytosol. Phosphotransacetylase (EC 2.3.1.8), encoded by WP_052376958.1.
- Acetate + ATP + CoA => Acetyl-CoA + AMP + Diphosphate in the cytosol. Acetyl-CoA synthetase (EC 6.2.1.1), encoded by WP_044048818.1 or WP_052377258.1.
- Acetaldehyde + CoA + NAD+ <=> Acetyl-CoA + H+ + NADH in the cytosol. Acetaldehyde dehydrogenase (acetylating) (EC 1.2.1.10), encoded by WP_044050906.1.
- Acetyl-CoA + 2 H+ + 2 NADH => CoA + Ethanol + 2 NAD+ in the cytosol. Acetaldehyde dehydrogenase, encoded by WP_044050906.1.
- Ethanol + NAD+ <=> Acetaldehyde + H+ + NADH in the cytosol. Alcohol dehydrogenase (ethanol) (EC 1.1.1.71), encoded by QST88_RS06285 or WP_044049318.1 or WP_044050906.1 or WP_044051577.1.
- Acetaldehyde + H+ + NADH => Ethanol + NAD+ in the cytosol. Alcohol dehydrogenase  reverse rxn  acetaldehyde   ethanol (EC 1.1.1.71), encoded by WP_044049318.1 or WP_044050906.1.
- Acetol + H+ + NADPH => (S)-Propane-1,2-diol + NADP+ in the cytosol. Aldose reductase (acetol), no gene assigned.
- L-Lactate <=> D-Lactate in the cytosol. Lactate racemase (EC 5.1.2.1), no gene assigned.
- D-Lactate + NAD+ <=> H+ + NADH + Pyruvate in the cytosol. D-lactate dehydrogenase (EC 1.1.1.28), no gene assigned.
- H+ + Pyruvate => Acetaldehyde + CO2 in the cytosol. Pyruvate decarboxylase (EC 4.1.1.1), encoded by WP_044051485.1.
- Reduced glutathione + D-Lactaldehyde + NAD+ <=> H+ + (R)-S-Lactoylglutathione + NADH in the cytosol. D-Lactaldehyde NAD+ oxidoreductase (glutathione-formylating), encoded by QST88_RS06285.
- H+ + Oxaloacetate => CO2 + Pyruvate in the cytosol. Oxaloacetate decarboxylase (EC 4.1.1.3), encoded by WP_044049976.1.